Fatty acid biosynthesis in Empedobacter tilapiae

Class: Lipid metabolism. Proteins placed by automatic annotation (unreviewed entries).

Member: enoyl-[acyl-carrier-protein] reductase (NADH) (EC 1.3.1.9); trans-2-enoyl-CoA reductase (NAD(+)) (EC 1.3.1.44). Genes: fabV (E4J94_12180, A0A4Z1B5B8)
  a 2,3-saturated acyl-[ACP] + NAD(+) = a (2E)-enoyl-[ACP] + NADH + H(+) [RHEA:10240]
  a 2,3-saturated acyl-CoA + NAD(+) = a (2E)-enoyl-CoA + NADH + H(+) [RHEA:18177]
Member: beta-ketoacyl-[acyl-carrier-protein] synthase III (EC 2.3.1.180). Genes: fabH (E4J94_13305, A0A4Z1BAP2), fabH (E4J94_11230, A0A4Z1BVF3)
  malonyl-[ACP] + acetyl-CoA + H(+) = 3-oxobutanoyl-[ACP] + CO2 + CoA [RHEA:12080]
Member: 3-oxoacyl-[acyl-carrier-protein] reductase (EC 1.1.1.100). Genes: fabG (E4J94_07040, A0A4Z1BSL3)
  a (3R)-hydroxyacyl-[ACP] + NADP(+) = a 3-oxoacyl-[ACP] + NADPH + H(+) [RHEA:17397]
Member: beta-ketoacyl-[acyl-carrier-protein] synthase I (EC 2.3.1.41); beta-ketoacyl-[acyl-carrier-protein] synthase II (EC 2.3.1.179). Genes: fabF (E4J94_09525, A0A4Z1B8F3)
  a fatty acyl-[ACP] + malonyl-[ACP] + H(+) = a 3-oxoacyl-[ACP] + holo-[ACP] + CO2 [RHEA:22836]
  (9Z)-hexadecenoyl-[ACP] + malonyl-[ACP] + H(+) = 3-oxo-(11Z)-octadecenoyl-[ACP] + holo-[ACP] + CO2 [RHEA:55040]
Other members. Genes: acpP (E4J94_06180, A0A4Z1B8N8), accB (E4J94_02060, A0A4Z1BCJ8), acpP (E4J94_09520, A0A4Z1BG47)
